phaeogem Chrysoparadoxa australica: CMP-N-acetylneuraminate biosynthesis I (eukaryotes)
Organism: Chrysoparadoxa australica
4 reactions and 6 genes.

1. ATP:N-acyl-D-mannosamine 6-phosphotransferase
   N-Acetyl-D-mannosamine + ATP → H+ + N-acetyl-D-mannosamine 6-phosphate + ADP  (cytosol)
   Genes: (C_australica_Contig_2041_3_1 and C_australica_Contig_4008_1_1) or (C_australica_Contig_2041_3_1) or (C_australica_Contig_4008_1_1)

2. N-Acetylneuraminate 9-phosphate pyruvate-lyase
   phosphoenolpyruvate + N-acetyl-D-mannosamine 6-phosphate + H2O → N-acetyl-β-neuraminate 9-phosphate + phosphate  (cytosol)
   Genes: C_australica_Contig_5341_2_1 and C_australica_Contig_2335_1_1

3. RXN-9987
   UDP-N-acetyl-α-D-glucosamine + H2O → N-acetyl-α-D-mannosamine + UDP + H+  (cytosol)
   Genes: (C_australica_Contig_2041_3_1) or (C_australica_Contig_4008_1_1) or (C_australica_Contig_2041_3_1 and C_australica_Contig_4008_1_1)

4. CTP:N-acylneuraminate cytidylyltransferase
   N-acetyl-β-neuraminate + CTP → CMP-N-acetyl-β-neuraminate + diphosphate  (cytosol)
   Genes: (C_australica_Contig_9928_1_1) or (C_australica_Contig_5341_2_1 and C_australica_Contig_2335_1_1) or (C_australica_Contig_20737_1_1)